Pentose phosphate pathway in Hanseniaspora osmophila

Class: Carbohydrate degradation. Proteins placed by automatic annotation (unreviewed entries).

Sub-pathway: D-ribose 5-phosphate from D-ribulose 5-phosphate (non-oxidative stage)
Step 1 of 1: ribose-5-phosphate isomerase (EC 5.3.1.6). Genes: AWRI3579_g687 (A0A1E5RNX8)
  aldehydo-D-ribose 5-phosphate = D-ribulose 5-phosphate [RHEA:14657]

Sub-pathway: D-glyceraldehyde 3-phosphate and beta-D-fructose 6-phosphate from D-ribose 5-phosphate and D-xylulose 5-phosphate (non-oxidative stage)
Step 2 of 3: transaldolase (EC 2.2.1.2). Genes: AWRI3579_g2338 (A0A1E5RDI5)
  D-sedoheptulose 7-phosphate + D-glyceraldehyde 3-phosphate = D-erythrose 4-phosphate + beta-D-fructose 6-phosphate [RHEA:17053]

Sub-pathway: D-ribulose 5-phosphate from D-glucose 6-phosphate (oxidative stage)
Step 1 of 3: glucose-6-phosphate dehydrogenase (NADP(+)) (EC 1.1.1.49); glucose-6-phosphate dehydrogenase [NAD(P)(+)] (EC 1.1.1.363). Genes: AWRI3579_g576 (A0A1E5RNR4)
  D-glucose 6-phosphate + NADP(+) = 6-phospho-D-glucono-1,5-lactone + NADPH + H(+) [RHEA:15841]
Step 3 of 3: phosphogluconate dehydrogenase (NADP(+)-dependent, decarboxylating) (EC 1.1.1.44). Genes: AWRI3579_g1050 (A0A1E5RH55)
  6-phospho-D-gluconate + NADP(+) = D-ribulose 5-phosphate + CO2 + NADPH [RHEA:10116]

Sub-pathway: D-xylulose 5-phosphate from D-ribulose 5-phosphate (non-oxidative stage)
Step 1 of 1: ribulose-phosphate 3-epimerase (EC 5.1.3.1). Genes: AWRI3579_g4431 (A0A1E5R104)
  D-ribulose 5-phosphate = D-xylulose 5-phosphate [RHEA:13677]
